Organism: Porphyromonas asaccharolytica DSM 20707. Proteins placed by automatic annotation (unreviewed entries).

Member: phosphatidylglycerol--prolipoprotein diacylglyceryl transferase (EC 2.5.1.145). Genes: lgt (Poras_1202, F4KLQ8)
  L-cysteinyl-[prolipoprotein] + a 1,2-diacyl-sn-glycero-3-phospho-(1'-sn-glycerol) = an S-1,2-diacyl-sn-glyceryl-L-cysteinyl-[prolipoprotein] + sn-glycerol 1-phosphate + H(+) [RHEA:56712]

Pathway: lipoprotein biosynthesis (diacylglyceryl transfer) (protein modification) in Porphyromonas asaccharolytica DSM 20707.
